A KEGG organism pathway
Organism: Hyla sarda (Sardinian treefrog) (Eukaryotes > Animals > Amphibians > Anura)
The steps and any description are KEGG's general ones. This genome's genes are matched to them by orthology.
Only part of this genome's gene assignments is listed here.

[Reaction sequence 1]
Step 1: Palmitoyl-CoA => trans-Hexadec-2-enoyl-CoA. Palmitoyl-CoA + FAD <=> trans-Hexadec-2-enoyl-CoA + FADH2 (R01279, EC 1.3.3.6, 1.3.8.7, 1.3.8.8). Catalysed by acyl-CoA oxidase: ACOX1 (130297631), ACOX3 (130353104); acyl-CoA dehydrogenase: ACADM (130283332); long-chain-acyl-CoA dehydrogenase: ACADL (130284657).
Step 2: trans-Hexadec-2-enoyl-CoA <=> (S)-3-Hydroxyhexadecanoyl-CoA. (S)-3-Hydroxyhexadecanoyl-CoA <=> trans-Hexadec-2-enoyl-CoA + H2O (R04738, EC 4.2.1.17). Catalysed by enoyl-CoA hydratase: ECHS1 (130282702); enoyl-CoA hydratase / 3-hydroxyacyl-CoA dehydrogenase / 3,2-trans-enoyl-CoA isomerase: EHHADH (130284505); enoyl-CoA hydratase / long-chain 3-hydroxyacyl-CoA dehydrogenase: HADHA (130361104).
Step 3: (S)-3-Hydroxyhexadecanoyl-CoA <=> 3-Oxopalmitoyl-CoA. (S)-3-Hydroxyhexadecanoyl-CoA + NAD+ <=> 3-Oxopalmitoyl-CoA + NADH + H+ (R04737, EC 1.1.1.211, 1.1.1.35). Catalysed by 3-hydroxyacyl-CoA dehydrogenase: HADH (130361414); enoyl-CoA hydratase / 3-hydroxyacyl-CoA dehydrogenase / 3,2-trans-enoyl-CoA isomerase: EHHADH; enoyl-CoA hydratase / long-chain 3-hydroxyacyl-CoA dehydrogenase: HADHA.
Step 4: 3-Oxopalmitoyl-CoA <=> Tetradecanoyl-CoA + Acetyl-CoA. Tetradecanoyl-CoA + Acetyl-CoA <=> CoA + 3-Oxopalmitoyl-CoA (R03991, EC 2.3.1.16). Catalysed by acetyl-CoA acyltransferase 2: 130294328; acetyl-CoA acyltransferase: HADHB (130361105); acetyl-CoA acyltransferase 1: ACAA1 (130273237).
Step 5: Tetradecanoyl-CoA => trans-Tetradec-2-enoyl-CoA. Tetradecanoyl-CoA + FAD <=> trans-Tetradec-2-enoyl-CoA + FADH2 (R03990, EC 1.3.3.6, 1.3.8.7, 1.3.8.8). Catalysed by acyl-CoA oxidase: ACOX1, ACOX3; acyl-CoA dehydrogenase: ACADM; long-chain-acyl-CoA dehydrogenase: ACADL.
Step 6: trans-Tetradec-2-enoyl-CoA <=> (S)-3-Hydroxytetradecanoyl-CoA. (S)-3-Hydroxytetradecanoyl-CoA <=> trans-Tetradec-2-enoyl-CoA + H2O (R04740, EC 4.2.1.17). Catalysed by enoyl-CoA hydratase: ECHS1; enoyl-CoA hydratase / 3-hydroxyacyl-CoA dehydrogenase / 3,2-trans-enoyl-CoA isomerase: EHHADH; enoyl-CoA hydratase / long-chain 3-hydroxyacyl-CoA dehydrogenase: HADHA.
Step 7: (S)-3-Hydroxytetradecanoyl-CoA <=> 3-Oxotetradecanoyl-CoA. (S)-3-Hydroxytetradecanoyl-CoA + NAD+ <=> 3-Oxotetradecanoyl-CoA + NADH (R04739, EC 1.1.1.211, 1.1.1.35). Catalysed by 3-hydroxyacyl-CoA dehydrogenase: HADH; enoyl-CoA hydratase / 3-hydroxyacyl-CoA dehydrogenase / 3,2-trans-enoyl-CoA isomerase: EHHADH; enoyl-CoA hydratase / long-chain 3-hydroxyacyl-CoA dehydrogenase: HADHA.
Step 8: 3-Oxotetradecanoyl-CoA <=> Lauroyl-CoA + Acetyl-CoA. Lauroyl-CoA + Acetyl-CoA <=> CoA + 3-Oxotetradecanoyl-CoA (R03858, EC 2.3.1.16). Catalysed by acetyl-CoA acyltransferase 2: 130294328; acetyl-CoA acyltransferase: HADHB; acetyl-CoA acyltransferase 1: ACAA1.
Step 9: Lauroyl-CoA => 2-trans-Dodecenoyl-CoA. Lauroyl-CoA + FAD <=> 2-trans-Dodecenoyl-CoA + FADH2 (R03857, EC 1.3.3.6, 1.3.8.7, 1.3.8.8). Catalysed by acyl-CoA oxidase: ACOX1, ACOX3; acyl-CoA dehydrogenase: ACADM; long-chain-acyl-CoA dehydrogenase: ACADL.
Step 10: 2-trans-Dodecenoyl-CoA <=> (S)-3-Hydroxydodecanoyl-CoA. (S)-3-Hydroxydodecanoyl-CoA <=> 2-trans-Dodecenoyl-CoA + H2O (R04170, EC 4.2.1.17). Catalysed by enoyl-CoA hydratase: ECHS1; enoyl-CoA hydratase / 3-hydroxyacyl-CoA dehydrogenase / 3,2-trans-enoyl-CoA isomerase: EHHADH; enoyl-CoA hydratase / long-chain 3-hydroxyacyl-CoA dehydrogenase: HADHA.
Step 11: (S)-3-Hydroxydodecanoyl-CoA <=> 3-Oxododecanoyl-CoA. (S)-3-Hydroxydodecanoyl-CoA + NAD+ <=> 3-Oxododecanoyl-CoA + NADH + H+ (R04741, EC 1.1.1.211, 1.1.1.35). Catalysed by 3-hydroxyacyl-CoA dehydrogenase: HADH; enoyl-CoA hydratase / 3-hydroxyacyl-CoA dehydrogenase / 3,2-trans-enoyl-CoA isomerase: EHHADH; enoyl-CoA hydratase / long-chain 3-hydroxyacyl-CoA dehydrogenase: HADHA.
Step 12: 3-Oxododecanoyl-CoA <=> Decanoyl-CoA + Acetyl-CoA. Decanoyl-CoA + Acetyl-CoA <=> CoA + 3-Oxododecanoyl-CoA (R04742, EC 2.3.1.16). Catalysed by acetyl-CoA acyltransferase 2: 130294328; acetyl-CoA acyltransferase: HADHB; acetyl-CoA acyltransferase 1: ACAA1.
Step 13: Decanoyl-CoA => trans-Dec-2-enoyl-CoA. Decanoyl-CoA + FAD <=> trans-Dec-2-enoyl-CoA + FADH2 (R04754, EC 1.3.3.6, 1.3.8.7, 1.3.8.8). Catalysed by acyl-CoA oxidase: ACOX1, ACOX3; acyl-CoA dehydrogenase: ACADM; long-chain-acyl-CoA dehydrogenase: ACADL.
Step 14: trans-Dec-2-enoyl-CoA <=> (S)-Hydroxydecanoyl-CoA. (S)-Hydroxydecanoyl-CoA <=> trans-Dec-2-enoyl-CoA + H2O (R04744, EC 4.2.1.17). Catalysed by enoyl-CoA hydratase: ECHS1; enoyl-CoA hydratase / 3-hydroxyacyl-CoA dehydrogenase / 3,2-trans-enoyl-CoA isomerase: EHHADH; enoyl-CoA hydratase / long-chain 3-hydroxyacyl-CoA dehydrogenase: HADHA.
Step 15: (S)-Hydroxydecanoyl-CoA <=> 3-Oxodecanoyl-CoA. (S)-Hydroxydecanoyl-CoA + NAD+ <=> 3-Oxodecanoyl-CoA + NADH + H+ (R04743, EC 1.1.1.211, 1.1.1.35). Catalysed by 3-hydroxyacyl-CoA dehydrogenase: HADH; enoyl-CoA hydratase / 3-hydroxyacyl-CoA dehydrogenase / 3,2-trans-enoyl-CoA isomerase: EHHADH; enoyl-CoA hydratase / long-chain 3-hydroxyacyl-CoA dehydrogenase: HADHA.
Step 16: 3-Oxodecanoyl-CoA <=> Octanoyl-CoA + Acetyl-CoA. Octanoyl-CoA + Acetyl-CoA <=> CoA + 3-Oxodecanoyl-CoA (R03778, EC 2.3.1.16). Catalysed by acetyl-CoA acyltransferase 2: 130294328; acetyl-CoA acyltransferase: HADHB; acetyl-CoA acyltransferase 1: ACAA1.
Step 17: Octanoyl-CoA => trans-Oct-2-enoyl-CoA. Octanoyl-CoA + FAD <=> trans-Oct-2-enoyl-CoA + FADH2 (R03777, EC 1.3.3.6, 1.3.8.7, 1.3.8.8). Catalysed by acyl-CoA oxidase: ACOX1, ACOX3; acyl-CoA dehydrogenase: ACADM; long-chain-acyl-CoA dehydrogenase: ACADL.
Step 18: trans-Oct-2-enoyl-CoA <=> (S)-3-Hydroxyoctanoyl-CoA. (S)-3-Hydroxyoctanoyl-CoA <=> trans-Oct-2-enoyl-CoA + H2O (R04746, EC 4.2.1.17). Catalysed by enoyl-CoA hydratase: ECHS1; enoyl-CoA hydratase / 3-hydroxyacyl-CoA dehydrogenase / 3,2-trans-enoyl-CoA isomerase: EHHADH; enoyl-CoA hydratase / long-chain 3-hydroxyacyl-CoA dehydrogenase: HADHA.
Step 19: (S)-3-Hydroxyoctanoyl-CoA <=> 3-Oxooctanoyl-CoA. (S)-3-Hydroxyoctanoyl-CoA + NAD+ <=> 3-Oxooctanoyl-CoA + NADH + H+ (R04745, EC 1.1.1.211, 1.1.1.35). Catalysed by 3-hydroxyacyl-CoA dehydrogenase: HADH; enoyl-CoA hydratase / 3-hydroxyacyl-CoA dehydrogenase / 3,2-trans-enoyl-CoA isomerase: EHHADH; enoyl-CoA hydratase / long-chain 3-hydroxyacyl-CoA dehydrogenase: HADHA.
Step 20: 3-Oxooctanoyl-CoA <=> Hexanoyl-CoA + Acetyl-CoA. Hexanoyl-CoA + Acetyl-CoA <=> CoA + 3-Oxooctanoyl-CoA (R04747, EC 2.3.1.16). Catalysed by acetyl-CoA acyltransferase 2: 130294328; acetyl-CoA acyltransferase: HADHB; acetyl-CoA acyltransferase 1: ACAA1.
Step 21: Hexanoyl-CoA => trans-Hex-2-enoyl-CoA. Hexanoyl-CoA + FAD <=> trans-Hex-2-enoyl-CoA + FADH2 (R04751, EC 1.3.3.6, 1.3.8.1, 1.3.8.5, 1.3.8.7, 1.3.8.8). Catalysed by acyl-CoA oxidase: ACOX1, ACOX3; butyryl-CoA dehydrogenase: ACADS (130282258); acyl-CoA dehydrogenase: ACADM; long-chain-acyl-CoA dehydrogenase: ACADL; short-chain 2-methylacyl-CoA dehydrogenase: 130281728.
Step 22: trans-Hex-2-enoyl-CoA <=> (S)-Hydroxyhexanoyl-CoA. (S)-Hydroxyhexanoyl-CoA <=> trans-Hex-2-enoyl-CoA + H2O (R04749, EC 4.2.1.17). Catalysed by enoyl-CoA hydratase: ECHS1; enoyl-CoA hydratase / 3-hydroxyacyl-CoA dehydrogenase / 3,2-trans-enoyl-CoA isomerase: EHHADH; enoyl-CoA hydratase / long-chain 3-hydroxyacyl-CoA dehydrogenase: HADHA.
Step 23: (S)-Hydroxyhexanoyl-CoA <=> 3-Oxohexanoyl-CoA. (S)-Hydroxyhexanoyl-CoA + NAD+ <=> 3-Oxohexanoyl-CoA + NADH + H+ (R04748, EC 1.1.1.211, 1.1.1.35). Catalysed by 3-hydroxyacyl-CoA dehydrogenase: HADH; enoyl-CoA hydratase / 3-hydroxyacyl-CoA dehydrogenase / 3,2-trans-enoyl-CoA isomerase: EHHADH; enoyl-CoA hydratase / long-chain 3-hydroxyacyl-CoA dehydrogenase: HADHA.
Step 24: 3-Oxohexanoyl-CoA <=> Butanoyl-CoA + Acetyl-CoA. Acetyl-CoA + Butanoyl-CoA <=> CoA + 3-Oxohexanoyl-CoA (R01177, EC 2.3.1.16, 2.3.1.9). Catalysed by acetyl-CoA C-acetyltransferase: ACAT1 (130358417), ACAT2 (130362555); acetyl-CoA acyltransferase 2: 130294328; acetyl-CoA acyltransferase: HADHB; acetyl-CoA acyltransferase 1: ACAA1.
Step 25: Butanoyl-CoA => Crotonoyl-CoA. Butanoyl-CoA + FAD <=> FADH2 + Crotonoyl-CoA (R01175, EC 1.3.3.6, 1.3.8.1, 1.3.8.7). Catalysed by acyl-CoA oxidase: ACOX1, ACOX3; butyryl-CoA dehydrogenase: ACADS; acyl-CoA dehydrogenase: ACADM; short-chain 2-methylacyl-CoA dehydrogenase: 130281728.
Step 26: Crotonoyl-CoA <=> (S)-3-Hydroxybutanoyl-CoA. (S)-3-Hydroxybutanoyl-CoA <=> Crotonoyl-CoA + H2O (R03026, EC 4.2.1.17). Catalysed by enoyl-CoA hydratase: ECHS1; enoyl-CoA hydratase / 3-hydroxyacyl-CoA dehydrogenase / 3,2-trans-enoyl-CoA isomerase: EHHADH; enoyl-CoA hydratase / long-chain 3-hydroxyacyl-CoA dehydrogenase: HADHA.
Step 27: (S)-3-Hydroxybutanoyl-CoA <=> Acetoacetyl-CoA. (S)-3-Hydroxybutanoyl-CoA + NAD+ <=> Acetoacetyl-CoA + NADH + H+ (R01975, EC 1.1.1.35). Catalysed by 3-hydroxyacyl-CoA dehydrogenase: HADH; enoyl-CoA hydratase / 3-hydroxyacyl-CoA dehydrogenase / 3,2-trans-enoyl-CoA isomerase: EHHADH.
Step 28: Acetoacetyl-CoA <=> Acetyl-CoA. 2 Acetyl-CoA <=> CoA + Acetoacetyl-CoA (R00238, EC 2.3.1.16, 2.3.1.9). Catalysed by acetyl-CoA C-acetyltransferase: ACAT1, ACAT2; acetyl-CoA acyltransferase 2: 130294328; acetyl-CoA acyltransferase: HADHB; acetyl-CoA acyltransferase 1: ACAA1.

[Further reactions]
  Hexadecanoic acid <=> Palmitoyl-CoA. ATP + Hexadecanoic acid + CoA <=> AMP + Palmitoyl-CoA + Diphosphate (R01280, EC 6.2.1.3). Catalysed by long-chain-fatty-acid---CoA ligase: ACSL5 (130282292), ACSL4 (130291795), ACSL1 (130357365), ACSL3 (130361661), ACSL6 (130369620).
  L-Palmitoylcarnitine => Palmitoyl-CoA. Palmitoyl-CoA + L-Carnitine <=> CoA + L-Palmitoylcarnitine (R01923, EC 2.3.1.21). Catalysed by carnitine O-palmitoyltransferase 1, liver isoform: CPT1A (130276827), 130293781; carnitine O-palmitoyltransferase 2: CPT2 (130283044); carnitine O-palmitoyltransferase 1, muscle isoform: CPT1B (130368789).
  Glutaryl-CoA => Crotonoyl-CoA. Glutaryl-CoA + FAD <=> FADH2 + Crotonoyl-CoA + CO2 (R02487, EC 1.3.8.6). Catalysed by glutaryl-CoA dehydrogenase: GCDH (130367750).
  cis,cis-3,6-Dodecadienoyl-CoA <=> trans,cis-Lauro-2,6-dienoyl-CoA (R04756, EC 5.3.3.8). Catalysed by enoyl-CoA hydratase / 3-hydroxyacyl-CoA dehydrogenase / 3,2-trans-enoyl-CoA isomerase: EHHADH.
  Primary alcohol <=> Aldehyde. Primary alcohol + NAD+ <=> Aldehyde + NADH + H+ (R00623, EC 1.1.1.1). Catalysed by S-(hydroxymethyl)glutathione dehydrogenase / alcohol dehydrogenase: 130362420.
  Aldehyde <=> Fatty acid. Aldehyde + NAD+ + H2O <=> Fatty acid + NADH + H+ (R00631, EC 1.2.1.3). Catalysed by aldehyde dehydrogenase (NAD+): ALDH2 (130285022), ALDH16A1 (130294498); aldehyde dehydrogenase family 9 member A1: ALDH9A1 (130275525); aldehyde dehydrogenase family 7 member A1: ALDH7A1 (130287084).
  Fatty acid => omega-Hydroxy fatty acid. Fatty acid + Oxygen + [Reduced NADPH---hemoprotein reductase] <=> omega-Hydroxy fatty acid + [Oxidized NADPH---hemoprotein reductase] + H2O (R01348, EC 1.14.14.80). Catalysed by long-chain fatty acid omega-monooxygenase: 130361409.

This pathway is Fatty acid degradation - Hyla sarda (Sardinian treefrog).
KEGG pathway hsq00071
Class: Metabolism > Lipid metabolism

[Modules complete in this genome]
  beta-Oxidation, acyl-CoA synthesis (M00086)
  beta-Oxidation (M00087)
